chlorinated phenols degradation in Penicillium polonicum
Subsystem of Ppolonicum (Penicillium-GEMs), a genome-scale metabolic model of Penicillium polonicum. It holds 4 reactions and 3 genes.
The model file names no subsystems; reactions are grouped by the subsystem or pathway that their identifiers have in BiGG, VMH, KEGG or MetaCyc, so a group may be only a fragment of its pathway.

1. no name ENZRXN-16196
   oxygen + NADPH + H+ + 3-chlorophenol => NADP+ + H2O + 3-chlorocatechol  (CCO-CYTOSOL)
   Genes: PENSP4T00000005161 or PENSP4T00000006339 or PENSP4T00000010465

2. no name ENZRXN-16195
   H+ + NADPH + oxygen + 2-chlorophenol => NADP+ + H2O + 3-chlorocatechol  (CCO-CYTOSOL)
   Genes: PENSP4T00000005161 or PENSP4T00000006339 or PENSP4T00000010465

3. no name ENZRXN-16197
   3-chlorophenol + NADPH + oxygen + H+ => H2O + 4-chlorocatechol + NADP+  (CCO-CYTOSOL)
   Genes: PENSP4T00000005161 or PENSP4T00000006339 or PENSP4T00000010465

4. no name ENZRXN-16191
   H+ + 4-chlorophenol + NADPH + oxygen => 4-chlorocatechol + NADP+ + H2O  (CCO-CYTOSOL)
   Genes: PENSP4T00000005161 or PENSP4T00000006339 or PENSP4T00000010465